# Protein translocation > chloroplast > inner envelope Sec2 post-import insertion system

Organism: Cardamine hirsuta
Source: MapMan bin assignment (PLAZA 5.0)

Protein translocation > chloroplast > inner envelope Sec2 post-import insertion system > component SecA2 (1):
CARHR022000

Protein translocation > chloroplast > inner envelope Sec2 post-import insertion system > component SecY2 (1):
- CARHR125170

Protein translocation > chloroplast > inner envelope Sec2 post-import insertion system > component SecE2 (1):
CARHR294210

Identifier: 23.1.4
Parent bin: Protein translocation > chloroplast
Child terms with annotated genes: Protein translocation > chloroplast > inner envelope Sec2 post-import insertion system > component SecA2 (1); Protein translocation > chloroplast > inner envelope Sec2 post-import insertion system > component SecY2 (1); Protein translocation > chloroplast > inner envelope Sec2 post-import insertion system > component SecE2 (1)
